Pathway: Non-homologous end-joining - Diospyros lotus (date-plum)
KEGG pathway dlt03450
Organism: Diospyros lotus (date-plum) (Eukaryotes > Plants > Eudicots > Ebony family)
Derived from the reference map by orthology, which does not show that the pathway is active here.
Only part of this genome's gene assignments is listed here.
Class: Genetic Information Processing > Replication and repair

Genes
* 127787914: DNA polymerase lambda isoform X1 [K03512; EC 2.7.7.7, 4.2.99.-]
* 127801230: flap endonuclease 1 isoform X1 [K04799; EC 3.1.-.-]
* 127810658: flap endonuclease 1-like isoform X1 [K04799; EC 3.1.-.-]
* 127805885: DNA ligase 4 [K10777; EC 6.5.1.1]
* 127797019: LOW QUALITY PROTEIN: double-strand break repair protein MRE11-like [K10865]
* 127797084: double-strand break repair protein MRE11 isoform X1 [K10865]
* 127811496: DNA repair protein RAD50 isoform X1 [K10866; EC 3.6.-.-]
* 127789147: ATP-dependent DNA helicase 2 subunit KU70 [K10884]
* 127802691: ATP-dependent DNA helicase 2 subunit KU80 [K10885]
* 127810963: DNA repair protein XRCC4 [K10886]
